Organism: Pseudonocardia endophytica. Proteins placed by automatic annotation (unreviewed entries).

Sub-pathway: S-adenosyl-L-methionine from L-methionine
Step 1 of 1: methionine adenosyltransferase (EC 2.5.1.6). Genes: metK (EV378_5291, A0A4R1HLX0), metK (EV378_6767, A0A4R1HSD6)
  L-methionine + ATP + H2O = S-adenosyl-L-methionine + phosphate + diphosphate [RHEA:21080]

Pathway: S-adenosyl-L-methionine biosynthesis (amino-acid biosynthesis) in Pseudonocardia endophytica.
